A KEGG organism pathway
Organism: Candidatus Bathyarchaeota archaeon BA2 (Prokaryotes > Archaea > Bathyarchaeota > unclassified Bathyarchaeota)
Derived from the reference map by orthology, which does not show that the pathway is active here.
Only part of this genome's gene assignments is listed here.

## Genes
  eif2a (AOA66_0639): translation initiation factor 2 subunit 1 [K03237]
  eif2b (AOA66_0176): Translation initiation factor 2 subunit beta [K03238]
  eif2g (AOA66_1281): translation initiation factor 2 subunit 3 [K03242]
  AOA66_0822: molecular chaperone DnaK [K04043]

The pathway described above: Integrated stress response (ISR) signaling pathway - Candidatus Bathyarchaeota archaeon BA2
KEGG pathway barb04156
Class: Cellular Processes > Cell growth and death
